CDP-diacylglycerol biosynthesis in Azospirillum palustre

Class: Phospholipid metabolism. Proteins placed by automatic annotation (unreviewed entries).

Sub-pathway: CDP-diacylglycerol from sn-glycerol 3-phosphate
Step 3 of 3: phosphatidate cytidylyltransferase (EC 2.7.7.41). Genes: CRT60_29255 (A0A2B8B5C9)
  a 1,2-diacyl-sn-glycero-3-phosphate + CTP + H(+) = a CDP-1,2-diacyl-sn-glycerol + diphosphate [RHEA:16229]
